EMBL GEMs Marinomonas polaris DSM 16579: Fatty Acid Degradation
Organism: Marinomonas polaris DSM 16579
3 reactions and 2 genes.
The model file names no subsystems; reactions are grouped by the subsystem or pathway that their identifiers have in BiGG, VMH, KEGG or MetaCyc, so a group may be only a fragment of its pathway.

reaction | equation | compartment | EC | gene rule | PMID
Acyl-CoA dehydrogenase (butanoyl-CoA) | Crotonoyl-CoA + H+ + Nicotinamide adenine dinucleotide - reduced => Butanoyl-CoA + Nicotinamide adenine dinucleotide | cytosol | 1.3.99.2 | WP_072841386.1 | -
Acyl-CoA dehydrogenase (hexanoyl-CoA) | H+ + Trans-Hex-2-enoyl-CoA + Nicotinamide adenine dinucleotide - reduced => Hexanoyl-CoA (n-C6:0CoA) + Nicotinamide adenine dinucleotide | cytosol | 1.3.1.44 | WP_072841386.1 | -
Fatty acid  CoA ligase  tetradecanoate | ATP + Coenzyme A + Tetradecanoate (n-C14:0) => AMP + Diphosphate + Tetradecanoyl-CoA (n-C14:0CoA) | cytosol | - | WP_072840087.1 | -

Genes: WP_072841386.1, WP_072840087.1